Clusters of the STRING functional association network
Organism: Ustilaginoidea virens

Mixed, incl. Cytokinetic process, and Passive transport by Aquaporins: UV8b_8109, UV8b_8125, UV8b_8036, UV8b_7231, UV8b_7209, UV8b_6739, UV8b_6305, UV8b_8081, UV8b_6095, ustO, UV8b_7411, UV8b_7570, UV8b_7151, UV8b_6835, UV8b_6439, UV8b_6352, UV8b_5721, UV8b_5479, UV8b_4025, UV8b_5330, UV8b_4334, UV8b_6136, UV8b_6094, UV8b_3310, UV8b_3832, UV8b_3311, UV8b_4335, UV8b_2841, UV8b_2866, UV8b_4949, UV8b_3719, UV8b_2177, UV8b_2892, UV8b_3869, UV8b_2452, UV8b_3012, UV8b_3013, UV8b_2849, UV8b_3349, UV8b_2453, UV8b_1850, UV8b_501, UV8b_2325, UV8b_1154, UV8b_980, UV8b_1041, UV8b_448, UV8b_415
Mixed, incl. Passive transport by Aquaporins, and Las1 complex: UV8b_8109, UV8b_8125, UV8b_7231, UV8b_7209, UV8b_6739, ustO, UV8b_6439, UV8b_6352, UV8b_5721, UV8b_5479, UV8b_4025, UV8b_3310, UV8b_3311, UV8b_2866, UV8b_4949, UV8b_3719, UV8b_2177, UV8b_2892, UV8b_2452, UV8b_2453, UV8b_1154, UV8b_1041, UV8b_448, UV8b_415
Mixed, incl. Passive transport by Aquaporins, and Las1 complex: UV8b_8109, UV8b_7231, UV8b_7209, UV8b_6739, ustO, UV8b_5721, UV8b_5479, UV8b_4025, UV8b_3310, UV8b_3311, UV8b_2866, UV8b_4949, UV8b_2892, UV8b_2452, UV8b_2453, UV8b_1154, UV8b_1041, UV8b_448
Mixed, incl. Passive transport by Aquaporins, and Las1 complex: UV8b_8109, UV8b_7231, UV8b_7209, UV8b_6739, ustO, UV8b_5479, UV8b_3310, UV8b_3311, UV8b_4949, UV8b_2892, UV8b_2452, UV8b_2453, UV8b_448
Mixed, incl. Las1 complex, and Polynucleotide 5-hydroxyl-kinase activity: UV8b_7231, UV8b_6739, ustO, UV8b_3310, UV8b_3311, UV8b_2892, UV8b_2452, UV8b_2453
Mixed, incl. Contractile ring, and Cell septum assembly: UV8b_8036, UV8b_6305, UV8b_8081, UV8b_6095, UV8b_7411, UV8b_7570, UV8b_7151, UV8b_6835, UV8b_5330, UV8b_4334, UV8b_6136, UV8b_6094, UV8b_3832, UV8b_4335, UV8b_2841, UV8b_3869, UV8b_3012, UV8b_3013, UV8b_3349, UV8b_1850, UV8b_501, UV8b_2325, UV8b_980
Mixed, incl. Actomyosin structure organization, and Cellular bud neck septin structure: UV8b_7411, UV8b_7570, UV8b_7151, UV8b_6835, UV8b_5330, UV8b_4334, UV8b_3832, UV8b_4335, UV8b_2841, UV8b_3869, UV8b_3012, UV8b_3013, UV8b_1850, UV8b_501, UV8b_980
Actin filament bundle, and Myosin II complex: UV8b_7411, UV8b_7570, UV8b_7151, UV8b_5330, UV8b_4334, UV8b_4335, UV8b_2841, UV8b_3869, UV8b_1850, UV8b_980
Myosin II complex, and Actin lateral binding: UV8b_7411, UV8b_7151, UV8b_5330, UV8b_2841, UV8b_980
Mitotic cytokinetic process: UV8b_8036, UV8b_6305, UV8b_8081, UV8b_6136, UV8b_3349
Mixed, incl. Protein insertion into ER membrane, and TRC complex: UV8b_7764, UV8b_8037, UV8b_6177, UV8b_7172, UV8b_7654, GET1, UV8b_4948, GET3, UV8b_1307, UV8b_3485, UV8b_708
VEGFR2 mediated cell proliferation, and Negative regulation of glycogen metabolic process: UV8b_5857, UV8b_6293, UV8b_2694, UV8b_3384, UV8b_1170, UV8b_490
Protein insertion into ER membrane, and TRC complex: UV8b_8037, UV8b_6177, UV8b_7172, GET1, GET3, UV8b_708
Mixed, incl. RhoGEF domain, and Methyltransferase small domain: UV8b_7636, UV8b_6088, UV8b_5439, UV8b_5365, UV8b_341
Mostly uncharacterized, incl. Water channel activity, and Calcium-dependent phospholipid binding: UV8b_8316, UV8b_7189, UV8b_6694, UV8b_6596, UV8b_6466, UV8b_7574, UV8b_7392, UV8b_5905, UV8b_5729, UV8b_6203, UV8b_5941, UV8b_7566, UV8b_6791, UV8b_4156, UV8b_4717, UV8b_5520, UV8b_4072, UV8b_5051, UV8b_4157, UV8b_3420, UV8b_3961, UV8b_4718, UV8b_4073, UV8b_4074, UV8b_3942, UV8b_3609, UV8b_3333, UV8b_2743, UV8b_2768, UV8b_2684, UV8b_2774, UV8b_2558, UV8b_702, UV8b_737, UV8b_3301, UV8b_2214, UV8b_2735, UV8b_516, UV8b_222, UV8b_532, UV8b_223, UV8b_528, UV8b_701, UV8b_270
Mixed, incl. Calcium-dependent phospholipid binding, and Transmembrane signaling receptor activity: UV8b_8316, UV8b_7189, UV8b_6694, UV8b_6596, UV8b_7392, UV8b_5905, UV8b_5729, UV8b_6203, UV8b_5941, UV8b_7566, UV8b_6791, UV8b_4156, UV8b_4717, UV8b_5051, UV8b_4157, UV8b_3420, UV8b_3961, UV8b_4718, UV8b_3942, UV8b_3609, UV8b_3333, UV8b_2743, UV8b_2768, UV8b_2684, UV8b_2774, UV8b_702, UV8b_737, UV8b_3301, UV8b_2214, UV8b_2735, UV8b_516, UV8b_528, UV8b_701
Mixed, incl. Calcium-dependent phospholipid binding, and Super elongation complex: UV8b_8316, UV8b_7189, UV8b_6694, UV8b_6596, UV8b_7392, UV8b_5905, UV8b_5729, UV8b_6203, UV8b_5941, UV8b_7566, UV8b_4717, UV8b_5051, UV8b_3420, UV8b_3961, UV8b_4718, UV8b_3942, UV8b_3609, UV8b_3333, UV8b_2743, UV8b_2768, UV8b_2684, UV8b_2774, UV8b_702, UV8b_737, UV8b_2214, UV8b_2735, UV8b_516, UV8b_701
Mixed, incl. Calcium-dependent phospholipid binding, and G protein-coupled receptor activity: UV8b_7189, UV8b_6694, UV8b_7392, UV8b_5905, UV8b_5729, UV8b_6203, UV8b_5941, UV8b_7566, UV8b_4717, UV8b_5051, UV8b_3420, UV8b_3961, UV8b_4718, UV8b_3942, UV8b_3609, UV8b_2743, UV8b_2768, UV8b_2684, UV8b_2774, UV8b_2214, UV8b_2735, UV8b_516
Mixed, incl. Calcium-dependent phospholipid binding, and G protein-coupled receptor activity: UV8b_7189, UV8b_6694, UV8b_7392, UV8b_5729, UV8b_5941, UV8b_7566, UV8b_4717, UV8b_5051, UV8b_3961, UV8b_3942, UV8b_3609, UV8b_2743, UV8b_2768, UV8b_2774, UV8b_2214, UV8b_2735, UV8b_516
Mixed, incl. Calcium-dependent phospholipid binding, and Regulation of actomyosin contractile ring contraction: UV8b_7392, UV8b_5729, UV8b_5941, UV8b_7566, UV8b_4717, UV8b_5051, UV8b_3961, UV8b_2774, UV8b_2214, UV8b_2735, UV8b_516
Mixed, incl. WD40/YVTN repeat-like-containing domain superfamily, and Calcium ion binding: UV8b_7392, UV8b_5729, UV8b_7566, UV8b_3961, UV8b_2774
Mixed, incl. Water channel activity, and Alditol phosphate metabolic process: UV8b_6466, UV8b_7574, UV8b_5520, UV8b_4072, UV8b_4073, UV8b_4074, UV8b_2558, UV8b_222, UV8b_532, UV8b_223, UV8b_270
Water channel activity, and Alditol phosphate metabolic process: UV8b_7574, UV8b_4072, UV8b_4073, UV8b_4074, UV8b_532, UV8b_270
Mixed, incl. Up-regulated During Septation, and SANT  SWI3, ADA2, N-CoR and TFIIIB DNA-binding domains: UV8b_6560, UV8b_4228, UV8b_4129, UV8b_592, UV8b_2000
Mixed, incl. Regulation of ion transmembrane transport, and Calcium-mediated signaling: UV8b_7552, UV8b_7483, UV8b_7098, UV8b_7089, UV8b_6491, UV8b_6276, UV8b_8233, UV8b_7786, UV8b_7270, UV8b_6584, UV8b_5882, UV8b_5973, UV8b_5807, UV8b_3903, UV8b_3556, UV8b_3315, UV8b_3335, UV8b_4212, UV8b_2595, UV8b_2396, UV8b_3754, UV8b_3519, UV8b_1867, UV8b_1843, UV8b_3560, UV8b_2677, UV8b_1273, UV8b_1019, UV8b_1084, UV8b_1830, UV8b_122, UV8b_2196, UV8b_372, UV8b_392, UV8b_625, UV8b_438, UV8b_493
Mixed, incl. Regulation of ion transmembrane transport, and Calcium-mediated signaling: UV8b_7098, UV8b_7089, UV8b_6491, UV8b_6276, UV8b_8233, UV8b_6584, UV8b_5882, UV8b_5973, UV8b_5807, UV8b_3315, UV8b_3335, UV8b_4212, UV8b_2595, UV8b_2396, UV8b_3754, UV8b_1867, UV8b_1843, UV8b_2677, UV8b_1273, UV8b_1019, UV8b_1084, UV8b_1830, UV8b_2196, UV8b_372, UV8b_625, UV8b_438, UV8b_493
Regulation of ion transmembrane transport, and Calcium-mediated signaling: UV8b_7098, UV8b_7089, UV8b_6491, UV8b_6276, UV8b_8233, UV8b_6584, UV8b_5973, UV8b_5807, UV8b_3315, UV8b_2396, UV8b_3754, UV8b_1867, UV8b_1019, UV8b_1084, UV8b_1830, UV8b_2196, UV8b_372, UV8b_625, UV8b_438, UV8b_493
Mixed, incl. Calcium-mediated signaling, and Ion transport protein: UV8b_7089, UV8b_6491, UV8b_8233, UV8b_5973, UV8b_5807, UV8b_3315, UV8b_2396, UV8b_3754, UV8b_1867, UV8b_625, UV8b_438, UV8b_493
Calcium-mediated signaling: UV8b_7089, UV8b_2396, UV8b_1867, UV8b_625, UV8b_493
Mixed, incl. Ion transport protein, and Cell cycle G2/M phase transition: UV8b_6491, UV8b_8233, UV8b_5973, UV8b_5807, UV8b_3315, UV8b_438
Regulation of ion transmembrane transport: UV8b_7098, UV8b_1019, UV8b_1084, UV8b_1830, UV8b_372
Mixed, incl. Transcription export complex 2, and SAC3/GANP family: UV8b_5882, UV8b_3335, UV8b_4212, UV8b_2595, UV8b_1843, UV8b_2677, UV8b_1273
Mixed, incl. Contractile ring maintenance, and Motif C-terminal to PAS motifs (likely to contribute to PAS structural domain): UV8b_7552, UV8b_7786, UV8b_3903, UV8b_3556, UV8b_3519, UV8b_3560, UV8b_122, UV8b_392
Mixed, incl. Acetate transport, and Lactate transport: UV8b_7875, UV8b_5412, UV8b_4750, UV8b_3539, UV8b_3540, UV8b_1668
Mixed, incl. Outer kinetochore, and Gamma-tubulin complex: UV8b_8083, UV8b_7583, UV8b_6930, UV8b_6457, UV8b_6512, UV8b_6452, UV8b_7720, UV8b_8228, UV8b_8113, UV8b_5990, UV8b_6982, UV8b_6922, UV8b_5280, UV8b_6180, UV8b_5080, UV8b_5701, UV8b_4946, UV8b_6510, UV8b_5046, UV8b_5889, UV8b_3252, UV8b_4438, UV8b_5371, UV8b_3481, UV8b_3061, UV8b_2471, UV8b_2792, UV8b_2132, UV8b_4377, UV8b_3388, UV8b_2869, UV8b_2263, UV8b_1420, UV8b_1470, UV8b_2418, UV8b_1625, UV8b_2134, UV8b_2690, UV8b_2135, UV8b_2175, UV8b_2405, UV8b_925, UV8b_397, UV8b_1345, UV8b_1120, UV8b_1498, UV8b_690, UV8b_770
Mixed, incl. Cysteine-type deubiquitinase activity, and SMN complex: UV8b_8083, UV8b_6930, UV8b_6452, UV8b_7720, UV8b_8228, UV8b_8113, UV8b_6982, UV8b_5280, UV8b_6180, UV8b_5701, UV8b_4946, UV8b_5046, UV8b_4438, UV8b_2471, UV8b_2792, UV8b_2132, UV8b_4377, UV8b_3388, UV8b_2869, UV8b_2263, UV8b_1420, UV8b_1625, UV8b_2690, UV8b_2405, UV8b_925, UV8b_1345, UV8b_1120, UV8b_1498, UV8b_690
Mixed, incl. Cysteine-type deubiquitinase activity, and SMN complex: UV8b_8083, UV8b_6452, UV8b_7720, UV8b_8113, UV8b_6982, UV8b_6180, UV8b_5701, UV8b_4946, UV8b_5046, UV8b_4438, UV8b_2471, UV8b_2792, UV8b_2132, UV8b_4377, UV8b_3388, UV8b_2869, UV8b_2263, UV8b_2405, UV8b_925, UV8b_1345, UV8b_1120, UV8b_1498, UV8b_690
Mixed, incl. Cysteine-type deubiquitinase activity, and SMN complex: UV8b_8083, UV8b_6452, UV8b_7720, UV8b_6982, UV8b_6180, UV8b_5701, UV8b_4946, UV8b_2471, UV8b_2132, UV8b_4377, UV8b_3388, UV8b_2263, UV8b_2405, UV8b_925, UV8b_1345, UV8b_1120, UV8b_1498, UV8b_690
Mixed, incl. Ubiquitin carboxyl-terminal hydrolase, and DNA translocase activity: UV8b_8083, UV8b_6452, UV8b_7720, UV8b_6982, UV8b_5701, UV8b_2405, UV8b_925, UV8b_1345, UV8b_1120, UV8b_1498
Mixed, incl. DNA methylation or demethylation, and Ubiquitin Carboxyl-terminal Hydrolase-like zinc finger: UV8b_8083, UV8b_6452, UV8b_5701, UV8b_2405, UV8b_1120
